Pathway: Folate biosynthesis - Gloeobacter violaceus
KEGG pathway gvi00790
Organism: Gloeobacter violaceus (Prokaryotes > Bacteria > Cyanobacteriota > Gloeobacter)
The steps and any description are KEGG's general ones. This genome's genes are matched to them by orthology.
Class: Metabolism > Metabolism of cofactors and vitamins

PreQ1 biosynthesis, GTP => 7-Aminomethyl-7-deazaguanine (module M00988, complete in this genome)
1) GTP => Formamidopyrimidine nucleoside triphosphate. GTP + H2O <=> Formamidopyrimidine nucleoside triphosphate (R00428, EC 3.5.4.16). Catalysed by GTP cyclohydrolase IA: folE (gll1580).
2) Formamidopyrimidine nucleoside triphosphate => 2,5-Diaminopyrimidine nucleoside triphosphate. Formamidopyrimidine nucleoside triphosphate + H2O <=> 2,5-Diaminopyrimidine nucleoside triphosphate + Formate (R05046, EC 3.5.4.16). Catalysed by GTP cyclohydrolase IA: folE.
3) 2,5-Diaminopyrimidine nucleoside triphosphate <=> 2,5-Diamino-6-(5'-triphosphoryl-3',4'-trihydroxy-2'-oxopentyl)-amino-4-oxopyrimidine (R05048, EC 3.5.4.16). Catalysed by GTP cyclohydrolase IA: folE.
4) 2,5-Diamino-6-(5'-triphosphoryl-3',4'-trihydroxy-2'-oxopentyl)-amino-4-oxopyrimidine => 7,8-Dihydroneopterin 3'-triphosphate. 7,8-Dihydroneopterin 3'-triphosphate + H2O <=> 2,5-Diamino-6-(5'-triphosphoryl-3',4'-trihydroxy-2'-oxopentyl)-amino-4-oxopyrimidine (R04639, EC 3.5.4.16). Catalysed by GTP cyclohydrolase IA: folE.
5) 7,8-Dihydroneopterin 3'-triphosphate => 6-Carboxy-5,6,7,8-tetrahydropterin. 7,8-Dihydroneopterin 3'-triphosphate + H2O <=> 6-Carboxy-5,6,7,8-tetrahydropterin + Acetaldehyde + Triphosphate (R09959, EC 4.1.2.50). Catalysed by 6-pyruvoyltetrahydropterin/6-carboxytetrahydropterin synthase: glr3579.
6) 6-Carboxy-5,6,7,8-tetrahydropterin => 7-Carboxy-7-carbaguanine. 6-Carboxy-5,6,7,8-tetrahydropterin <=> 7-Carboxy-7-carbaguanine + Ammonia (R10002, EC 4.3.99.3). Catalysed by 7-carboxy-7-deazaguanine synthase: ORF_ID:gll3036 (gll3036).
7) 7-Carboxy-7-carbaguanine => 7-Cyano-7-carbaguanine. 2 ATP + Ammonia + 7-Carboxy-7-carbaguanine <=> 2 AMP + 2 Diphosphate + 7-Cyano-7-carbaguanine (R09978, EC 6.3.4.20). Catalysed by 7-cyano-7-deazaguanine synthase: ORF_ID:gll3037 (gll3037).
8) 7-Cyano-7-carbaguanine => 7-Aminomethyl-7-carbaguanine. 7-Aminomethyl-7-carbaguanine + 2 NADP+ <=> 7-Cyano-7-carbaguanine + 2 NADPH + 2 H+ (R07605, EC 1.7.1.13). Catalysed by 7-cyano-7-deazaguanine reductase: ORF_ID:gll3593 (gll3593).

Molybdenum cofactor biosynthesis, GTP => molybdenum cofactor (module M00880, complete in this genome)
1) GTP => (8S)-3',8-Cyclo-7,8-dihydroguanosine 5'-triphosphate. GTP + S-Adenosyl-L-methionine + Reduced acceptor <=> (8S)-3',8-Cyclo-7,8-dihydroguanosine 5'-triphosphate + 5'-Deoxyadenosine + L-Methionine + Acceptor (R09394, EC 4.1.99.22). Catalysed by GTP 3',8-cyclase: gll3024.
2) (8S)-3',8-Cyclo-7,8-dihydroguanosine 5'-triphosphate => Precursor Z. (8S)-3',8-Cyclo-7,8-dihydroguanosine 5'-triphosphate + H2O <=> Precursor Z + Diphosphate (R11372, EC 4.6.1.17). Catalysed by cyclic pyranopterin monophosphate synthase: gll3378.
3) Precursor Z => Molybdopterin. Precursor Z + 2 Thiocarboxy-[sulfur-carrier protein] <=> Molybdopterin + 2 Sulfur-carrier protein (R09395, EC 2.8.1.12). Catalysed by molybdopterin synthase catalytic subunit: glr4367.
4) Molybdopterin => Adenylated molybdopterin. ATP + Molybdopterin <=> Diphosphate + Adenylated molybdopterin (R09726, EC 2.7.7.75). Catalysed by molybdopterin adenylyltransferase: glr0666.
5) Adenylated molybdopterin => Molybdoenzyme molybdenum cofactor. Adenylated molybdopterin + Molybdate <=> Molybdoenzyme molybdenum cofactor + AMP + H2O (R09735, EC 2.10.1.1). Catalysed by molybdopterin molybdotransferase: ORF_ID:glr3739 (glr3739).

Tetrahydrofolate biosynthesis, GTP => THF (module M00126, partly present)
1) GTP => Formamidopyrimidine nucleoside triphosphate. Reaction R00428 (folE), as in step 1 of module M00988.
2) Formamidopyrimidine nucleoside triphosphate => 2,5-Diaminopyrimidine nucleoside triphosphate. Reaction R05046 (folE), as in step 2 of module M00988.
3) 2,5-Diaminopyrimidine nucleoside triphosphate => 2,5-Diamino-6-(5'-triphosphoryl-3',4'-trihydroxy-2'-oxopentyl)-amino-4-oxopyrimidine. Reaction R05048 (folE), as in step 3 of module M00988.
4) 2,5-Diamino-6-(5'-triphosphoryl-3',4'-trihydroxy-2'-oxopentyl)-amino-4-oxopyrimidine => 7,8-Dihydroneopterin 3'-triphosphate. Reaction R04639 (folE), as in step 4 of module M00988.
5) 7,8-Dihydroneopterin 3'-triphosphate => Dihydroneopterin phosphate. Reaction R04638. No gene is listed for this step.
6) Dihydroneopterin phosphate => 7,8-Dihydroneopterin. Reaction R04621. No gene is listed for this step.
* Alternative to steps 5-6: 7,8-Dihydroneopterin 3'-triphosphate => 7,8-Dihydroneopterin. 7,8-Dihydroneopterin 3'-triphosphate + 3 H2O <=> 7,8-Dihydroneopterin + 3 Orthophosphate (R04620, EC 3.1.3.1). Catalysed by alkaline phosphatase: ORF_ID:gll0567 (gll0567); alkaline phosphatase D: ORF_ID:gll0363 (gll0363), ORF_ID:gll0490 (gll0490), ORF_ID:gll1318 (gll1318), ORF_ID:gll2991 (gll2991), ORF_ID:glr1198 (glr1198).
7) 7,8-Dihydroneopterin => 6-(Hydroxymethyl)-7,8-dihydropterin. 7,8-Dihydroneopterin <=> Glycolaldehyde + 6-(Hydroxymethyl)-7,8-dihydropterin (R03504, EC 4.1.2.25). Catalysed by 7,8-dihydroneopterin aldolase/epimerase/oxygenase: glr1487.
8) 6-(Hydroxymethyl)-7,8-dihydropterin => 6-Hydroxymethyl-7,8-dihydropterin diphosphate. ATP + 6-(Hydroxymethyl)-7,8-dihydropterin <=> AMP + 6-Hydroxymethyl-7,8-dihydropterin diphosphate (R03503, EC 2.7.6.3). Catalysed by 2-amino-4-hydroxy-6-hydroxymethyldihydropteridine diphosphokinase: glr2647.
9) From the product of step 7: 6-(Hydroxymethyl)-7,8-dihydropterin => Dihydropteroate. 6-(Hydroxymethyl)-7,8-dihydropterin + 4-Aminobenzoate <=> Dihydropteroate + H2O (R03066, EC 2.5.1.15). Catalysed by dihydropteroate synthase type 2: folP (glr0540).
10) From the product of step 8: 6-Hydroxymethyl-7,8-dihydropterin diphosphate => Dihydropteroate. 6-Hydroxymethyl-7,8-dihydropterin diphosphate + 4-Aminobenzoate <=> Diphosphate + Dihydropteroate (R03067, EC 2.5.1.15). Catalysed by dihydropteroate synthase type 2: folP.
11) Dihydropteroate => Dihydrofolate. ATP + Dihydropteroate + L-Glutamate <=> ADP + Orthophosphate + Dihydrofolate (R02237, EC 6.3.2.12, 6.3.2.17). Catalysed by dihydrofolate synthase / folylpolyglutamate synthase: folC (glr1074).
12) Dihydrofolate <=> Tetrahydrofolate. Tetrahydrofolate + NAD+ <=> Dihydrofolate + NADH + H+ (R00936, EC 1.5.1.3). Catalysed by dihydrofolate reductase: glr2476. Alternatively: Tetrahydrofolate + NADP+ <=> Dihydrofolate + NADPH + H+ (R00939, EC 1.5.1.3). Catalysed by dihydrofolate reductase: glr2476.

Further reactions
* GTP => 2,5-Diamino-6-(5-phospho-D-ribosylamino)pyrimidin-4(3H)-one. GTP + 4 H2O <=> Formate + 2,5-Diamino-6-(5-phospho-D-ribosylamino)pyrimidin-4(3H)-one + 2 Orthophosphate (R00425, EC 3.5.4.25). Catalysed by 3,4-dihydroxy 2-butanone 4-phosphate synthase / GTP cyclohydrolase II: ribA (glr0988).
* 7,8-Dihydroneopterin 3'-triphosphate => 6-Pyruvoyltetrahydropterin. 7,8-Dihydroneopterin 3'-triphosphate <=> 6-Pyruvoyltetrahydropterin + Triphosphate (R04286, EC 4.2.3.12). Catalysed by 6-pyruvoyltetrahydropterin/6-carboxytetrahydropterin synthase: glr3579.
* 7,8-Dihydroneopterin => 7,8-Dihydroxanthopterin. 7,8-Dihydroneopterin + Oxygen <=> 7,8-Dihydroxanthopterin + Formate + Glycolaldehyde (R11037, EC 1.13.11.81). Catalysed by 7,8-dihydroneopterin aldolase/epimerase/oxygenase: glr1487.
* 7,8-Dihydroneopterin <=> 7,8-Dihydromonapterin (R11073, EC 5.1.99.8). Catalysed by 7,8-dihydroneopterin aldolase/epimerase/oxygenase: glr1487.
* Dihydrofolate <=> Folate. Dihydrofolate + NAD+ <=> Folate + NADH + H+ (R02235, EC 1.5.1.3). Catalysed by dihydrofolate reductase: glr2476.
* Folate => Tetrahydrofolate. Tetrahydrofolate + 2 NAD+ <=> Folate + 2 NADH + 2 H+ (R00937, EC 1.5.1.3). Catalysed by dihydrofolate reductase: glr2476.
* Tetrahydrofolate <=> THF-L-glutamate. ATP + Tetrahydrofolate + L-Glutamate <=> ADP + Orthophosphate + THF-L-glutamate (R00942, EC 6.3.2.17). Catalysed by dihydrofolate synthase / folylpolyglutamate synthase: folC.
* Folate => Tetrahydrofolate. Tetrahydrofolate + 2 NADP+ <=> Folate + 2 NADPH + 2 H+ (R00940, EC 1.5.1.3). Catalysed by dihydrofolate reductase: glr2476.
* Dihydrofolate <=> Folate. Dihydrofolate + NADP+ <=> Folate + NADPH + H+ (R02236, EC 1.5.1.3). Catalysed by dihydrofolate reductase: glr2476.
* 4a-Hydroxytetrahydrobiopterin => Dihydrobiopterin. 4a-Hydroxytetrahydrobiopterin <=> Dihydrobiopterin + H2O (R04734, EC 4.2.1.96). Catalysed by 4a-hydroxytetrahydrobiopterin dehydratase: gll0926, gsl1645.
* 7,8-Dihydrobiopterin => Tetrahydrobiopterin. Tetrahydrobiopterin + NADP+ <=> 7,8-Dihydrobiopterin + NADPH + H+ (R11765, EC 1.5.1.3). Catalysed by dihydrofolate reductase: glr2476.
* Molybdoenzyme molybdenum cofactor => Guanylyl molybdenum cofactor. Molybdoenzyme molybdenum cofactor + GTP <=> Guanylyl molybdenum cofactor + Diphosphate (R11581, EC 2.7.7.77). Catalysed by molybdenum cofactor guanylyltransferase: ORF_ID:gll0128 (gll0128).
* Chorismate => 4-Amino-4-deoxychorismate. Chorismate + L-Glutamine <=> 4-Amino-4-deoxychorismate + L-Glutamate (R01716, EC 2.6.1.85). Catalysed by para-aminobenzoate synthetase component I: trpE (gll0757).
* THF-polyglutamate <=> THF-polyglutamate. ATP + THF-polyglutamate(n) + L-Glutamate <=> ADP + Orthophosphate + THF-polyglutamate(n+1) (R04241, EC 6.3.2.17). Catalysed by dihydrofolate synthase / folylpolyglutamate synthase: folC.

Other genes on the map
* [EC:3.1.3.1]

Modules complete in this genome
* Molybdenum cofactor biosynthesis, GTP => molybdenum cofactor (M00880)
* PreQ1 biosynthesis, GTP => 7-Aminomethyl-7-deazaguanine (M00988)
